One subsystem of EMBL GEMs Friedmanniella flava CGMCC 4 6856, a genome-scale metabolic model of Friedmanniella flava CGMCC 4 6856: 5 reactions and 2 genes.
The model file names no subsystems; reactions are grouped by the subsystem or pathway that their identifiers have in BiGG, VMH, KEGG or MetaCyc, so a group may be only a fragment of its pathway.

1. DCPDPS
   Farnesyl diphosphate + 7 Isopentenyl diphosphate => 7 Diphosphate + (E,E,E,E,E,E,E,Z,Z) Decaprenyl diphosphate  (cytosol)

2. UDPDPS2
   Isopentenyl diphosphate + (E,E,E,E,E,E,E,Z,Z) Decaprenyl diphosphate => Diphosphate + Undecaprenyl diphosphate  (cytosol)
   Genes: WP_091186468.1

3. Decaprenyl synthase, EC 2.5.1.91
   Farnesyl diphosphate + 7 Isopentenyl diphosphate => 7 Diphosphate + All trans Decaprenyl diphosphate  (cytosol)

4. Undecaprenyl-diphosphate synthase
   Isopentenyl diphosphate + All trans Decaprenyl diphosphate => Diphosphate + Undecaprenyl diphosphate  (cytosol)
   Genes: WP_091186468.1

5. 2C-methyl-D-erythritol 2,4 cyclodiphosphate dehydratase
   2-C-methyl-D-erythritol 2,4-cyclodiphosphate + H+ => 1-hydroxy-2-methyl-2-(E)-butenyl 4-diphosphate + H2O  (cytosol)
   Genes: WP_091178391.1

Subsystem: Polyprenyl Metabolism